One carbon pool by folate - Apodemus sylvaticus (European woodmouse)
KEGG pathway asyl00670
Organism: Apodemus sylvaticus (European woodmouse) (Eukaryotes > Animals > Mammals > Rodents)
Derived from the reference map by orthology, which does not show that the pathway is active here.
Class: Metabolism > Metabolism of cofactors and vitamins

## C1-unit interconversion, eukaryotes (module M00141, complete in this genome)
Step 1: Tetrahydrofolate <=> 5,10-Methylenetetrahydrofolate. 5,10-Methylenetetrahydrofolate + Glycine + H2O <=> Tetrahydrofolate + L-Serine (R00945, EC 2.1.2.1). Catalysed by glycine hydroxymethyltransferase: Shmt2 (127670928), Shmt1 (127695181).
Step 2: 5,10-Methylenetetrahydrofolate <=> 5,10-Methenyltetrahydrofolate. 5,10-Methylenetetrahydrofolate + NADP+ <=> 5,10-Methenyltetrahydrofolate + NADPH (R01220, EC 1.5.1.5). Catalysed by methylenetetrahydrofolate dehydrogenase (NADP+) / methenyltetrahydrofolate cyclohydrolase / formyltetrahydrofolate synthetase: Mthfd1 (127687222). Alternatively: 5,10-Methylenetetrahydrofolate + NAD+ <=> 5,10-Methenyltetrahydrofolate + NADH (R01218, EC 1.5.1.15). Catalysed by methylenetetrahydrofolate dehydrogenase(NAD+) / 5,10-methenyltetrahydrofolate cyclohydrolase: Mthfd2 (127678837), Mthfd2l (127696492).
Step 3: 5,10-Methenyltetrahydrofolate <=> 10-Formyltetrahydrofolate. 5,10-Methenyltetrahydrofolate + H2O <=> 10-Formyltetrahydrofolate + H+ (R01655, EC 3.5.4.9). Catalysed by methylenetetrahydrofolate dehydrogenase (NADP+) / methenyltetrahydrofolate cyclohydrolase / formyltetrahydrofolate synthetase: Mthfd1; methylenetetrahydrofolate dehydrogenase(NAD+) / 5,10-methenyltetrahydrofolate cyclohydrolase: Mthfd2, Mthfd2l.
Step 4: 10-Formyltetrahydrofolate <=> Tetrahydrofolate. Tetrahydrofolate + Formate + ATP <=> ADP + Orthophosphate + 10-Formyltetrahydrofolate (R00943, EC 6.3.4.3). Catalysed by methylenetetrahydrofolate dehydrogenase (NADP+) / methenyltetrahydrofolate cyclohydrolase / formyltetrahydrofolate synthetase: Mthfd1; monofunctional C1-tetrahydrofolate synthase, mitochondrial: Mthfd1l (127673603).

## Methionine degradation (module M00035, complete in this genome)
Step 1: L-Methionine => S-Adenosyl-L-methionine. Orthophosphate + Diphosphate + S-Adenosyl-L-methionine <=> ATP + L-Methionine + H2O (R00177, EC 2.5.1.6). Catalysed by S-adenosylmethionine synthetase: Mat2a (127678780), Mat1a (127690651), Mat2b (127694965).
Step 2: S-Adenosyl-L-methionine => S-Adenosyl-L-homocysteine. S-Adenosyl-L-methionine + DNA cytosine <=> S-Adenosyl-L-homocysteine + 5-Methylcytosine in DNA (R04858, EC 2.1.1.37). Catalysed by DNA (cytosine-5)-methyltransferase 1: Dnmt1 (127689367); DNA (cytosine-5)-methyltransferase 3: Dnmt3a (127687501).
Step 3: S-Adenosyl-L-homocysteine => L-Homocysteine. S-Adenosyl-L-homocysteine + H2O <=> Adenosine + L-Homocysteine (R00192, EC 3.13.2.1). Catalysed by adenosylhomocysteinase: Ahcyl2 (127678424), Ahcyl1 (127682821), Ahcy (127686119).
Step 4: L-Serine + L-Homocysteine => L-Cystathionine. L-Serine + L-Homocysteine <=> L-Cystathionine + H2O (R01290, EC 4.2.1.22). Catalysed by cystathionine beta-synthase: Cbs (127669589).

## Betaine biosynthesis, choline => betaine (module M00555, complete in this genome)
Step 1: Choline => Betaine aldehyde. Choline + Acceptor <=> Betaine aldehyde + Reduced acceptor (R01025, EC 1.1.99.1). Catalysed by choline dehydrogenase: Chdh (127690556).
Step 2: Betaine aldehyde => Betaine. Betaine aldehyde + NAD+ + H2O <=> Betaine + NADH + 2 H+ (R02565, EC 1.2.1.8). Catalysed by aldehyde dehydrogenase family 7 member A1: Aldh7a1 (127663912). Alternatively: Betaine aldehyde + NADP+ + H2O <=> Betaine + NADPH + 2 H+ (R02566, EC 1.2.1.8). Catalysed by aldehyde dehydrogenase family 7 member A1: Aldh7a1.

## Betaine metabolism, animals, betaine => glycine (module M00974, complete in this genome)
Step 1: Betaine => N,N-Dimethylglycine. Betaine + L-Homocysteine <=> N,N-Dimethylglycine + L-Methionine (R02821, EC 2.1.1.5). Catalysed by betaine-homocysteine S-methyltransferase: Bhmt (127666925).
Step 2: N,N-Dimethylglycine => Sarcosine. N,N-Dimethylglycine + Tetrahydrofolate + Electron-transferring flavoprotein <=> Sarcosine + 5,10-Methylenetetrahydrofolate + Reduced electron-transferring flavoprotein (R01565, EC 1.5.8.4). Catalysed by dimethylglycine dehydrogenase: Dmgdh (127666736).
Step 3: Sarcosine => Glycine. Sarcosine + Tetrahydrofolate + Electron-transferring flavoprotein <=> Glycine + 5,10-Methylenetetrahydrofolate + Reduced electron-transferring flavoprotein (R00611, EC 1.5.8.3). Catalysed by sarcosine dehydrogenase: Sardh (127685117).

## Further reactions
  L-Cystathionine => L-Cysteine. L-Cystathionine + H2O <=> L-Cysteine + Ammonia + 2-Oxobutanoate (R01001, EC 4.4.1.1). Catalysed by cystathionine gamma-lyase: Cth (127682048).
  5-Methyltetrahydrofolate <=> Tetrahydrofolate. 5-Methyltetrahydrofolate + L-Homocysteine <=> Tetrahydrofolate + L-Methionine (R00946, EC 2.1.1.13). Catalysed by 5-methyltetrahydrofolate--homocysteine methyltransferase: Mtr (127664340).
  Tetrahydrofolate <=> 5,10-Methylenetetrahydrofolate. [Protein]-S8-aminomethyldihydrolipoyllysine + Tetrahydrofolate <=> Dihydrolipoylprotein + 5,10-Methylenetetrahydrofolate + Ammonia (R04125, EC 2.1.2.10). Catalysed by glycine cleavage system T protein (aminomethyltransferase): Amt (127688544).
  5,10-Methylenetetrahydrofolate => 5-Methyltetrahydrofolate. 5-Methyltetrahydrofolate + NADP+ <=> 5,10-Methylenetetrahydrofolate + NADPH + H+ (R01224, EC 1.5.1.53). Catalysed by methylenetetrahydrofolate reductase (NADPH): Mthfr (127681655).
  5,10-Methylenetetrahydrofolate <=> Dihydrofolate. dUMP + 5,10-Methylenetetrahydrofolate <=> Dihydrofolate + dTMP (R02101, EC 2.1.1.45). Catalysed by thymidylate synthase: Tyms (127693035).
  Dihydrofolate <=> Tetrahydrofolate. Tetrahydrofolate + NAD+ <=> Dihydrofolate + NADH + H+ (R00936, EC 1.5.1.3). Catalysed by dihydrofolate reductase: Dhfr (127666557).
  Dihydrofolate <=> Tetrahydrofolate. Tetrahydrofolate + NADP+ <=> Dihydrofolate + NADPH + H+ (R00939, EC 1.5.1.3). Catalysed by dihydrofolate reductase: Dhfr.
  5,10-Methenyltetrahydrofolate => Folinic acid. Folinic acid <=> 5,10-Methenyltetrahydrofolate + H2O (R02300, EC 2.1.2.10). Catalysed by glycine cleavage system T protein (aminomethyltransferase): Amt.
  Folinic acid => 5,10-Methenyltetrahydrofolate. ATP + Folinic acid + H+ <=> ADP + Orthophosphate + 5,10-Methenyltetrahydrofolate (R02301, EC 6.3.3.2). Catalysed by 5-formyltetrahydrofolate cyclo-ligase: Mthfs (127688735).
  5,10-Methenyltetrahydrofolate <=> 5-Formiminotetrahydrofolate. 5-Formiminotetrahydrofolate + H+ <=> 5,10-Methenyltetrahydrofolate + Ammonia (R02302, EC 4.3.1.4). Catalysed by glutamate formiminotransferase / formiminotetrahydrofolate cyclodeaminase: Ftcd (127670020).
  5-Formiminotetrahydrofolate <=> Tetrahydrofolate. 5-Formiminotetrahydrofolate + L-Glutamate <=> Tetrahydrofolate + N-Formimino-L-glutamate (R02287, EC 2.1.2.5). Catalysed by glutamate formiminotransferase / formiminotetrahydrofolate cyclodeaminase: Ftcd.
  5,10-Methenyltetrahydrofolate => Tetrahydrofolate. 5'-Phosphoribosylglycinamide + 5,10-Methenyltetrahydrofolate + H2O <=> 5'-Phosphoribosyl-N-formylglycinamide + Tetrahydrofolate (R04326, EC 2.1.2.2). Catalysed by phosphoribosylamine--glycine ligase / phosphoribosylglycinamide formyltransferase / phosphoribosylformylglycinamidine cyclo-ligase: Gart (127666332).
  Folinic acid => Tetrahydrofolate. Folinic acid + L-Glutamate <=> Tetrahydrofolate + N-Formyl-L-glutamate (R03189, EC 2.1.2.5). Catalysed by glutamate formiminotransferase / formiminotetrahydrofolate cyclodeaminase: Ftcd.
  10-Formyltetrahydrofolate => Tetrahydrofolate. 10-Formyltetrahydrofolate + NADP+ + H2O <=> Tetrahydrofolate + CO2 + NADPH + H+ (R00941, EC 1.5.1.6). Catalysed by formyltetrahydrofolate dehydrogenase: Aldh1l2 (127670542), Aldh1l1 (127678948).
  10-Formyltetrahydrofolate <=> Tetrahydrofolate. 10-Formyltetrahydrofolate + 5'-Phosphoribosylglycinamide <=> Tetrahydrofolate + 5'-Phosphoribosyl-N-formylglycinamide (R04325, EC 2.1.2.2). Catalysed by phosphoribosylamine--glycine ligase / phosphoribosylglycinamide formyltransferase / phosphoribosylformylglycinamidine cyclo-ligase: Gart.
  10-Formyltetrahydrofolate <=> Tetrahydrofolate. 10-Formyltetrahydrofolate + 1-(5'-Phosphoribosyl)-5-amino-4-imidazolecarboxamide <=> Tetrahydrofolate + 1-(5'-Phosphoribosyl)-5-formamido-4-imidazolecarboxamide (R04560, EC 2.1.2.3). Catalysed by phosphoribosylaminoimidazolecarboxamide formyltransferase / IMP cyclohydrolase: Atic (127692424).
  Glycine + S-Adenosyl-L-methionine => Sarcosine + S-Adenosyl-L-homocysteine. S-Adenosyl-L-methionine + Glycine <=> S-Adenosyl-L-homocysteine + Sarcosine (R00367, EC 2.1.1.20). Catalysed by glycine N-methyltransferase: Gnmt (127692103).
  L-Homocysteine => L-Methionine. S-Methyl-L-methionine + L-Homocysteine <=> 2 L-Methionine (R11063, EC 2.1.1.10). Catalysed by homocysteine S-methyltransferase: Bhmt2 (127666849).
  Folate => Tetrahydrofolate. Tetrahydrofolate + 2 NAD+ <=> Folate + 2 NADH + 2 H+ (R00937, EC 1.5.1.3). Catalysed by dihydrofolate reductase: Dhfr.
  Folate => Tetrahydrofolate. Tetrahydrofolate + 2 NADP+ <=> Folate + 2 NADPH + 2 H+ (R00940, EC 1.5.1.3). Catalysed by dihydrofolate reductase: Dhfr.
  Folate <=> Dihydrofolate. Dihydrofolate + NAD+ <=> Folate + NADH + H+ (R02235, EC 1.5.1.3). Catalysed by dihydrofolate reductase: Dhfr.
  Folate <=> Dihydrofolate. Dihydrofolate + NADP+ <=> Folate + NADPH + H+ (R02236, EC 1.5.1.3). Catalysed by dihydrofolate reductase: Dhfr.

## Other genes on the map
  Gldc (127688558): glycine cleavage system P protein (glycine dehydrogenase) [K00281; EC 1.4.4.2]
  Dld (127687406): (RefSeq) dihydrolipoyl dehydrogenase, mitochondrial [K00382; EC 1.8.1.4]
  Gcsh (127671945): glycine cleavage system H protein [K02437]

## Modules complete in this genome
  Methionine degradation (M00035)
  C1-unit interconversion, eukaryotes (M00141)
  Cysteine biosynthesis, homocysteine + serine => cysteine (M00338)
  Betaine biosynthesis, choline => betaine (M00555)
  Glycine cleavage system (M00621)
  Betaine metabolism, animals, betaine => glycine (M00974)
